Methane metabolism - Brettanomyces bruxellensis
KEGG pathway bbrx00680
Organism: Brettanomyces bruxellensis (Eukaryotes > Fungi > Ascomycetes > Pichiomycetes)
Derived from the reference map by orthology, which does not show that the pathway is active here.
Class: Metabolism > Energy metabolism

Methane is metabolized principally by methanotrophs and methanogens in the global carbon cycle. Methanotrophs consume methane as the only source of carbon, while methanogens produce methane as a metabolic byproduct. Methylotrophs, which are microorganisms that can obtain energy for growth by oxidizing one-carbon compounds, such as methanol and methane, are situated between methanotrophs and methanogens. Methanogens can obtain energy for growth by converting a limited number of substrates to methane under anaerobic conditions. Three types of methanogenic pathways are known: CO2 to methane, methanol to methane, and acetate to methane. Methanogens use 2-mercaptoethanesulfonate (CoM; coenzyme M) as the terminal methyl carrier in methanogenesis and have four enzymes for CoM biosynthesis. Coenzyme B-Coenzyme M heterodisulfide reductase (Hdr), requiring for the final reaction steps of methanogenic pathway, is divided into two types: cytoplasmic HdrABC in most methanogens and membrane-bound HdrED in Methanosarcina species. In methanotrophs and methyltrophs methane is oxidized to form formaldehyde, which is at the diverging point for further oxidation to CO2 for energy source and assimilation for biosynthesis. There are three pathways that convert formaldehyde to C2 or C3 compounds: serine pathway, ribulose monophosphate pathway, and xylulose monophosphate pathway. The first two pathways are found in prokaryotes and the third is found in yeast. As a special case of methylotrophs, various amines can be used as carbon sources in trimethylamine metabolism.

Serine biosynthesis, glycerate-3P => serine (module M00020, complete in this genome):
(1) 3-Phospho-D-glycerate => 3-Phosphonooxypyruvate. 3-Phospho-D-glycerate + NAD+ <=> 3-Phosphonooxypyruvate + NADH + H+ (R01513, EC 1.1.1.95). Catalysed by D-3-phosphoglycerate dehydrogenase / 2-oxoglutarate reductase: SER33 (BRETT_003192).
(2) 3-Phosphonooxypyruvate => O-Phospho-L-serine. O-Phospho-L-serine + 2-Oxoglutarate <=> 3-Phosphonooxypyruvate + L-Glutamate (R04173, EC 2.6.1.52). Catalysed by phosphoserine aminotransferase: BRETT_002496.
(3) O-Phospho-L-serine => L-Serine. O-Phospho-L-serine + H2O <=> L-Serine + Orthophosphate (R00582, EC 3.1.3.3). Catalysed by phosphoserine phosphatase: BRETT_004179.

Formaldehyde assimilation, xylulose monophosphate pathway (module M00344, partly present):
(1) Formaldehyde => Glycerone. Reaction R01440. No gene is listed for this step.
(2) Glycerone => Glycerone phosphate. ATP + Glycerone <=> ADP + Glycerone phosphate (R01011, EC 2.7.1.29). Catalysed by triose/dihydroxyacetone kinase / FAD-AMP lyase (cyclizing): BRETT_004745.
(3) Glycerone phosphate <=> D-Fructose 1,6-bisphosphate. D-Fructose 1,6-bisphosphate <=> Glycerone phosphate + D-Glyceraldehyde 3-phosphate (R01068, EC 4.1.2.13). Catalysed by fructose-bisphosphate aldolase, class II: FBA1 (BRETT_005135).
(4) D-Fructose 1,6-bisphosphate => D-Fructose 6-phosphate. D-Fructose 1,6-bisphosphate + H2O <=> D-Fructose 6-phosphate + Orthophosphate (R00762, EC 3.1.3.11). Catalysed by fructose-1,6-bisphosphatase I: FBP1 (BRETT_003590).

Further reactions:
  Glycine => L-Serine. 5,10-Methylenetetrahydrofolate + Glycine + H2O <=> Tetrahydrofolate + L-Serine (R00945, EC 2.1.2.1). Catalysed by glycine hydroxymethyltransferase: SHM2 (BRETT_003208), SHM1 (BRETT_004143).
  L-Serine => Hydroxypyruvate. L-Serine + Glyoxylate <=> Hydroxypyruvate + Glycine (R00588, EC 2.6.1.45). Catalysed by alanine-glyoxylate transaminase / serine-glyoxylate transaminase / serine-pyruvate transaminase: BRETT_003209.
  2-Phospho-D-glycerate <=> Phosphoenolpyruvate. 2-Phospho-D-glycerate <=> Phosphoenolpyruvate + H2O (R00658, EC 4.2.1.11). Catalysed by enolase 1/2/3: ENO1 (BRETT_002203).
  Acetate <=> Acetyl-CoA. ATP + Acetate + CoA <=> AMP + Diphosphate + Acetyl-CoA (R00235, EC 6.2.1.1). Catalysed by acetyl-CoA synthetase: ACS1 (BRETT_002576), ACS2 (BRETT_003750).
  D-Fructose 6-phosphate => D-Fructose 1,6-bisphosphate. ATP + D-Fructose 6-phosphate <=> ADP + D-Fructose 1,6-bisphosphate (R00756, EC 2.7.1.11). Catalysed by 6-phosphofructokinase 1: BRETT_002021, PFK2 (BRETT_003956).
  L-Serine => 5,10-Methylenetetrahydromethanopterin. L-Serine + 5,6,7,8-Tetrahydromethanopterin <=> 5,10-Methylenetetrahydromethanopterin + Glycine + H2O (R09099, EC 2.1.2.1). Catalysed by glycine hydroxymethyltransferase: SHM2, SHM1.
  2-Phospho-D-glycerate <=> 3-Phospho-D-glycerate (R01518, EC 5.4.2.11). Catalysed by 2,3-bisphosphoglycerate-dependent phosphoglycerate mutase: GPM1 (BRETT_001640), BRETT_002391; 2,3-bisphosphoglycerate-dependent phosphoglycerate mutase: BRETT_004269.
  Formate => CO2. Formate + NAD+ <=> H+ + CO2 + NADH (R00519, EC 1.17.1.9). Catalysed by formate dehydrogenase: BRETT_000208.
  S-(Hydroxymethyl)glutathione => S-Formylglutathione. S-(Hydroxymethyl)glutathione + NAD+ <=> S-Formylglutathione + NADH + H+ (R06983, EC 1.1.1.284). Catalysed by S-(hydroxymethyl)glutathione dehydrogenase / alcohol dehydrogenase: FLD1 (BRETT_002290).
  S-Formylglutathione => Formate. S-Formylglutathione + H2O <=> Formate + Glutathione (R00527, EC 3.1.2.12). Catalysed by S-formylglutathione hydrolase: BRETT_000730, BRETT_001311, BRETT_001899, BRETT_001902, BRETT_003592.

Modules complete in this genome:
  Serine biosynthesis, glycerate-3P => serine (M00020)
